RNA biosynthesis > DNA-dependent RNA polymerase (Pol) complexes > Pol III catalytic components
Physcomitrium patens, MapMan bin assignment (PLAZA 5.0)

Identifier: 15.1.3
Parent bin: RNA biosynthesis > DNA-dependent RNA polymerase (Pol) complexes
Child terms with annotated genes: RNA biosynthesis > DNA-dependent RNA polymerase (Pol) complexes > Pol III catalytic components > subunit 1 (1); RNA biosynthesis > DNA-dependent RNA polymerase (Pol) complexes > Pol III catalytic components > subunit 2 (1)

RNA biosynthesis > DNA-dependent RNA polymerase (Pol) complexes > Pol III catalytic components > subunit 1 (1):
LOC112294649

RNA biosynthesis > DNA-dependent RNA polymerase (Pol) complexes > Pol III catalytic components > subunit 2 (1):
LOC112295187
